Organism: Rattus norvegicus (translated from human by orthology)

Regulation collected from pathway and interaction resources:
Phosphorylation at Thr145 by Cdk5 [PhosphoSite]
Phosphorylation at Ser187 by Prkd1 [SIGNOR; PMID 20363754]
Phosphorylation at Thr219 by Cdk5 [PhosphoSite]
Phosphorylation at Ser311 by Prkd1 [SIGNOR; PMID 19038333]
Phosphorylation at Ser368 by Mapk1 [SIGNOR; PMID 20444238, 21079800]; Mapk3 [SIGNOR; PMID 20444238, 21079800]; Pak1 [SIGNOR; PMID 20444238, 21079800]; Prkcd [SIGNOR; PMID 26490115]
Phosphorylation at Ser381 by Mapk1 [SIGNOR; PMID 20444238, 21079800]; Mapk3 [SIGNOR; PMID 20444238, 21079800]; Pak1 [SIGNOR; PMID 20444238, 21079800]; Prkcd [SIGNOR; PMID 26490115]
Dephosphorylation at Tyr384 by Ptpn1 [SIGNOR; PMID 27824079]; Ptpn6 [SIGNOR; PMID 34088320]
Phosphorylation at Tyr384 by Ptk2 [SIGNOR; PMID 22952866]; Src [SIGNOR; PMID 15169891]; Ptk2b [SIGNOR; PMID 29133485]
Dephosphorylation at Tyr405 by Ptpn1 [SIGNOR; PMID 18387954]
Phosphorylation at Tyr405 by Src [SIGNOR; PMID 12601080]; Fgfr1 [SIGNOR; PMID 12601080]
Phosphorylation at Tyr429 by Ptk2 [SIGNOR; PMID 22952866]; Src [SIGNOR; PMID 12601080]; Ptk2b [SIGNOR; PMID 29133485]
Phosphorylation at Tyr445 by Ptk2 [SIGNOR; PMID 22952866]; Src [SIGNOR; PMID 12601080]; Ptk2b [SIGNOR; PMID 29133485]

Target: Cttn
Identifier: Q66HL2
Protein name: Src substrate cortactin